Siroheme biosynthesis in Oricola thermophila

Class: Porphyrin-containing compound metabolism. Proteins placed by automatic annotation (unreviewed entries).

Sub-pathway: sirohydrochlorin from precorrin-2
Step 1 of 1: precorrin-2 dehydrogenase (EC 1.3.1.76). Genes: cobA (HTY61_10405, A0A6N1VCQ3)
  precorrin-2 + NAD(+) = sirohydrochlorin + NADH + 2 H(+) [RHEA:15613]

Not placed at a step:
Other members. Genes: cobA (HTY61_02470, A0A6N1VE17)
